Organism: Rattus norvegicus (translated from human by orthology)

Regulation collected from pathway and interaction resources:
- A0A0G2JSI8 regulates transcription of [this gene product] [HTRIdb; PMID 20610535]
- Foxp3 regulates transcription of [this gene product] [HTRIdb; PMID 20554955]

Target: A6JLG5
Identifier: A6JLG5